One subsystem of 2447885.3 (emmamglass/ProbioticsAndWomensHealth), a genome-scale metabolic model of Bacteroides faecalis: 3 reactions and 4 genes.
The model file names no subsystems; reactions are grouped by the subsystem or pathway that their identifiers have in BiGG, VMH, KEGG or MetaCyc, so a group may be only a fragment of its pathway.
Gene identifiers with a prefix, such as lagg:B0E33_10030, appear to be sequence matches in KEGG and can belong to other species.

1. Acylamide aminohydrolase, EC 3.5.1.4
   Benzamide + H2O -> Benzoate + NH3  (cytosol)
   Genes: lagg:B0E33_10030 or vei:Veis_0353

2. 4-Nitrophenylphosphatase, EC 3.1.3.1, 3.1.3.2, 3.1.3.41
   4-Nitrophenyl phosphate + H2O <-> PNP + Phosphate  (cytosol)
   Genes: halm:FCF25_07580 or bcae:A4V03_00560

3. Anthranilate,Nadh:Oxygen Oxidoreductase (1,2-Hydroxylating, Deaminating, Decarboxylating), EC 1.14.12.1
   Anthranilate + NADH + O2 + 3 H+ -> NAD + CO2 + NH3 + Catechol  (cytosol)

Genes: lagg:B0E33_10030, vei:Veis_0353, halm:FCF25_07580, bcae:A4V03_00560

Subsystem: Aminobenzoate degradation